Organism: Zea mays NC358
Source: MaizeGDB_E2P2_NC358 E2P2 pathway table (computationally predicted pathway/genome database)

Reaction steps:
1. 2 H+ + urea + H2O => 2 ammonium + CO2 (EC 3.5.1.5)
   enzyme: urease, encoded by Zm00037ab019950, Zm00037ab118170, Zm00037ab386150

Genes (3): Zm00037ab019950, Zm00037ab118170, Zm00037ab386150

The pathway described above is: urea degradation II

Identifier: PWY-5704
Pathway class: Urea Degradation
Evidence in the reference record: computational

Summary (from the reference record of this pathway):
Many organisms possess enzymes for the transformation of urea into ammonia and CO2. and urea carboxylase, respectively. urease catalyzes the ATP independent cleavage of the amide bonds of urea, forming ammonia and CO2 in a single step. Ureases have been described in plants, fungi, and bacteria, and have been extensively characterized. This enzyme is nickel dependent, and a number of accessory proteins are necessary for formation of the active enzyme [PMID 12896998, 17205208]. The enzyme is particularly important for the human pathogen Helicobacter pylori, which uses ammonia production by urease for raising the pH in its microenvironment, as well as for controlling the pH homeostasis within the cell [PMID 17464061]. In that organism, urease accounts for 10–15% of the total protein content of the cell [PMID 9155571]. The other route of urea conversion, catalyzed by urea carboxylase, has been reported for yeast, algae [PMID 5679987, 4556303, 6753831] and some bacteria [PMID 15090492]. It is described in urea degradation I.
